Ribose Degradation (PW339816)

Organism: Bacteroides clarus YIT 12056
Category: Metabolic
Propagated by homology from PW002102

Description
Escherichia coli can utilize the monosaccharide D-ribose as the sole source of carbon and energy for the cell. A high-affinity ABC transport system transports D-ribose into the cell as unphosphorylated beta-D-ribopyranose. Ribose pyranase converts between the furanose and pyranose forms of beta-D-ribose. D-ribofuranose converts between the alpha and beta anomers quickly and spontaneously. Ribokinase converts D-ribose to the pentose phosphate pathway intermediate, D-ribose 5-phosphate, which can enter the central metabolism pathways to meet the cells needs.

Compounds and other labels in the diagram
Adenosine diphosphate; Adenosine triphosphate; D-Ribose; D-Ribose 5-phosphate; Hydrogen Ion; Phosphate; Protein; Water; β-D-ribofuranose; β-D-Ribopyranose

Reactions among these elements
1. β-D-ribofuranose <=> D-Ribose